Peptidoglycan recycling in Gillisella taibaishanensis

Class: Cell wall biogenesis. Proteins placed by automatic annotation (unreviewed entries).

Member: anhydro-N-acetylmuramic acid kinase (EC 2.7.1.170). Genes: anmK (BJF91_08540, A0A1Q9A1B1)
  1,6-anhydro-N-acetyl-beta-muramate + ATP + H2O = N-acetyl-D-muramate 6-phosphate + ADP + H(+) [RHEA:24952]
